Pathway: O-Antigen nucleotide sugar biosynthesis - Comamonas kerstersii
KEGG pathway cke00541
Organism: Comamonas kerstersii (Prokaryotes > Bacteria > Betaproteobacteria > Comamonas)
Genes are placed on KEGG's reference pathway by orthology. The organism may not use every step.
Class: Metabolism > Glycan biosynthesis and metabolism

CMP-KDO biosynthesis, ribulose-5P => CMP-KDO (module M00063, complete in this genome):
Step 1: D-Ribulose 5-phosphate <=> D-Arabinose 5-phosphate. D-Arabinose 5-phosphate <=> D-Ribulose 5-phosphate (R01530, EC 5.3.1.13). Catalysed by arabinose-5-phosphate isomerase: B5M06_06185.
Step 2: D-Arabinose 5-phosphate => 3-Deoxy-D-manno-octulosonate 8-phosphate. 3-Deoxy-D-manno-octulosonate 8-phosphate + Orthophosphate <=> Phosphoenolpyruvate + D-Arabinose 5-phosphate + H2O (R03254, EC 2.5.1.55). Catalysed by 2-dehydro-3-deoxyphosphooctonate aldolase (KDO 8-P synthase): B5M06_10220.
Step 3: 3-Deoxy-D-manno-octulosonate 8-phosphate => 3-Deoxy-D-manno-octulosonate. 3-Deoxy-D-manno-octulosonate 8-phosphate + H2O <=> 3-Deoxy-D-manno-octulosonate + Orthophosphate (R03350, EC 3.1.3.45). Catalysed by 3-deoxy-D-manno-octulosonate 8-phosphate phosphatase (KDO 8-P phosphatase): B5M06_06190.
Step 4: 3-Deoxy-D-manno-octulosonate => CMP-3-deoxy-D-manno-octulosonate. CTP + 3-Deoxy-D-manno-octulosonate <=> Diphosphate + CMP-3-deoxy-D-manno-octulosonate (R03351, EC 2.7.7.38). Catalysed by 3-deoxy-manno-octulosonate cytidylyltransferase (CMP-KDO synthetase): B5M06_12325.

dTDP-L-Rha biosynthesis, Glc-1P => dTDP-L-Rha (module M00793, complete in this genome):
Step 1: D-Glucose 1-phosphate => dTDP-glucose. dTTP + D-Glucose 1-phosphate <=> Diphosphate + dTDP-glucose (R02328, EC 2.7.7.24). Catalysed by glucose-1-phosphate thymidylyltransferase: B5M06_03325.
Step 2: dTDP-glucose => dTDP-4-oxo-6-deoxy-D-glucose. dTDP-glucose <=> dTDP-4-oxo-6-deoxy-D-glucose + H2O (R06513, EC 4.2.1.46). Catalysed by dTDP-glucose 4,6-dehydratase: B5M06_03335.
Step 3: dTDP-4-oxo-6-deoxy-D-glucose <=> dTDP-4-dehydro-beta-L-rhamnose (R06514, EC 5.1.3.13). Catalysed by dTDP-4-dehydrorhamnose 3,5-epimerase: B5M06_03320.
Step 4: dTDP-4-dehydro-beta-L-rhamnose => dTDP-L-rhamnose. dTDP-L-rhamnose + NADP+ <=> dTDP-4-dehydro-beta-L-rhamnose + NADPH + H+ (R02777, EC 1.1.1.133). Catalysed by dTDP-4-dehydrorhamnose reductase: B5M06_03330.

GDP-DDmanHep biosynthesis, sedoheptulose-7P => GDP-DDmanHep (module M01028, partly present):
Step 1: Sedoheptulose 7-phosphate <=> D-glycero-alpha-D-manno-Heptose 7-phosphate (R09769, EC 5.3.1.28). Catalysed by D-sedoheptulose 7-phosphate isomerase: B5M06_07145.
Step 2: D-glycero-alpha-D-manno-Heptose 7-phosphate => D-glycero-alpha-D-manno-Heptose 1,7-bisphosphate. Reaction R09770. No gene is listed for this step.
Step 3: D-glycero-alpha-D-manno-Heptose 1,7-bisphosphate => D-glycero-alpha-D-manno-Heptose 1-phosphate. D-glycero-alpha-D-manno-Heptose 1,7-bisphosphate + H2O <=> D-glycero-alpha-D-manno-Heptose 1-phosphate + Orthophosphate (R09771, EC 3.1.3.83). Catalysed by D-glycero-D-manno-heptose 1,7-bisphosphate phosphatase: B5M06_03370.
Step 4: D-glycero-alpha-D-manno-Heptose 1-phosphate => GDP-D-glycero-alpha-D-manno-heptose. Reaction R09772. No gene is listed for this step.

Further reactions:
  Sedoheptulose 7-phosphate <=> D-glycero-beta-D-manno-Heptose 7-phosphate (R05645, EC 5.3.1.28). Catalysed by D-sedoheptulose 7-phosphate isomerase: B5M06_07145.
  D-glycero-beta-D-manno-Heptose 1,7-bisphosphate => D-glycero-beta-D-manno-Heptose 1-phosphate. D-glycero-beta-D-manno-Heptose 1,7-bisphosphate + H2O <=> D-glycero-beta-D-manno-Heptose 1-phosphate + Orthophosphate (R05647, EC 3.1.3.82). Catalysed by D-glycero-D-manno-heptose 1,7-bisphosphate phosphatase: B5M06_03370.
  CDP-4-dehydro-6-deoxy-D-glucose => CDP-4-dehydro-3,6-dideoxy-D-glucose. CDP-4-dehydro-3,6-dideoxy-D-glucose + NAD+ + H2O <=> CDP-4-dehydro-6-deoxy-D-glucose + NADH + H+ (R03391, EC 1.17.1.1). Catalysed by CDP-4-dehydro-6-deoxyglucose reductase, E3: B5M06_10505.
  CDP-4-dehydro-6-deoxy-D-glucose => CDP-4-dehydro-3,6-dideoxy-D-glucose. CDP-4-dehydro-3,6-dideoxy-D-glucose + NADP+ + H2O <=> CDP-4-dehydro-6-deoxy-D-glucose + NADPH + H+ (R03392, EC 1.17.1.1). Catalysed by CDP-4-dehydro-6-deoxyglucose reductase, E3: B5M06_10505.
  D-Glucose 1-phosphate <=> UDP-glucose. UTP + D-Glucose 1-phosphate <=> Diphosphate + UDP-glucose (R00289, EC 2.7.7.9). Catalysed by UTP--glucose-1-phosphate uridylyltransferase: B5M06_10125.
  N-Acetyl-alpha-D-glucosamine 1-phosphate => UDP-N-acetyl-alpha-D-glucosamine. UTP + N-Acetyl-alpha-D-glucosamine 1-phosphate <=> Diphosphate + UDP-N-acetyl-alpha-D-glucosamine (R00416, EC 2.7.7.23). Catalysed by bifunctional UDP-N-acetylglucosamine pyrophosphorylase / glucosamine-1-phosphate N-acetyltransferase: B5M06_03980.

Modules complete in this genome:
  CMP-KDO biosynthesis, ribulose-5P => CMP-KDO (M00063)
  dTDP-L-Rha biosynthesis, Glc-1P => dTDP-L-Rha (M00793)
